Chromatin organisation > nucleosome remodeling > SWI/SNF chromatin remodeling complexes
Cardamine hirsuta, MapMan bin assignment (PLAZA 5.0)

Identifier: 12.4.1
Parent bin: Chromatin organisation > nucleosome remodeling
Child terms with annotated genes: Chromatin organisation > nucleosome remodeling > SWI/SNF chromatin remodeling complexes > core modules (11); Chromatin organisation > nucleosome remodeling > SWI/SNF chromatin remodeling complexes > BAF-type modules (8); Chromatin organisation > nucleosome remodeling > SWI/SNF chromatin remodeling complexes > plant-specific components (8)

Chromatin organisation > nucleosome remodeling > SWI/SNF chromatin remodeling complexes > core modules (11):
CARHR171220, CARHR127630, CARHR143020, CARHR080510, CARHR242310, CARHR199160, CARHR121200, CARHR193660, CARHR092900, CARHR022060, CARHR141280

Chromatin organisation > nucleosome remodeling > SWI/SNF chromatin remodeling complexes > BAF-type modules (8):
- CARHR185230
- CARHR077490
- CARHR229230
- CARHR195680
- CARHR021120
- CARHR069930
- CARHR268360
- CARHR268570

Chromatin organisation > nucleosome remodeling > SWI/SNF chromatin remodeling complexes > plant-specific components (8):
CARHR205250 CARHR205220 CARHR223940 CARHR205210 CARHR153020 CARHR098930 CARHR126590 CARHR240520
